Thiamine diphosphate biosynthesis in Paucilactobacillus suebicus DSM 5007 = KCTC 3549

Class: Cofactor biosynthesis. Proteins placed by automatic annotation (unreviewed entries).

Sub-pathway: 4-methyl-5-(2-phosphoethyl)-thiazole from 5-(2-hydroxyethyl)-4-methylthiazole
Step 1 of 1: hydroxyethylthiazole kinase (EC 2.7.1.50). Genes: thiM (FD16_GL001793, A0A0R1VUI5), thiM (FD16_GL002006, A0A0R1WFP2)
  5-(2-hydroxyethyl)-4-methylthiazole + ATP = 4-methyl-5-(2-phosphooxyethyl)-thiazole + ADP + H(+) [RHEA:24212]

Sub-pathway: thiamine phosphate from 4-amino-2-methyl-5-diphosphomethylpyrimidine and 4-methyl-5-(2-phosphoethyl)-thiazole
Step 1 of 1: thiamine phosphate synthase (EC 2.5.1.3). Genes: thiE (FD16_GL001795, A0A0R1W230), thiE (FD16_GL002005, A0A0R1WAW7)
  4-methyl-5-(2-phosphooxyethyl)-thiazole + 4-amino-2-methyl-5-(diphosphooxymethyl)pyrimidine + H(+) = thiamine phosphate + diphosphate [RHEA:22328]
  2-(2-carboxy-4-methylthiazol-5-yl)ethyl phosphate + 4-amino-2-methyl-5-(diphosphooxymethyl)pyrimidine + 2 H(+) = thiamine phosphate + CO2 + diphosphate [RHEA:47848]
  2-[(2R,5Z)-2-carboxy-4-methylthiazol-5(2H)-ylidene]ethyl phosphate + 4-amino-2-methyl-5-(diphosphooxymethyl)pyrimidine + 2 H(+) = thiamine phosphate + CO2 + diphosphate [RHEA:47844]

Not placed at a step:
Member: tRNA uracil 4-sulfurtransferase (EC 2.8.1.4). Genes: thiI (FD16_GL000053, A0A0R1W6N1)
  [ThiI sulfur-carrier protein]-S-sulfanyl-L-cysteine + a uridine in tRNA + 2 reduced [2Fe-2S]-[ferredoxin] + ATP + H(+) = [ThiI sulfur-carrier protein]-L-cysteine + a 4-thiouridine in tRNA + 2 oxidized [2Fe-2S]-[ferredoxin] + AMP + diphosphate [RHEA:24176]
  [ThiS sulfur-carrier protein]-C-terminal Gly-Gly-AMP + S-sulfanyl-L-cysteinyl-[cysteine desulfurase] + AH2 = [ThiS sulfur-carrier protein]-C-terminal-Gly-aminoethanethioate + L-cysteinyl-[cysteine desulfurase] + A + AMP + 2 H(+) [RHEA:43340]
Member: aminopyrimidine aminohydrolase (EC 3.5.99.2). Genes: FD16_GL001788 (A0A0R1W4I2)
  4-amino-5-aminomethyl-2-methylpyrimidine + H2O = 4-amino-5-hydroxymethyl-2-methylpyrimidine + NH4(+) [RHEA:31799]
  thiamine + H2O = 5-(2-hydroxyethyl)-4-methylthiazole + 4-amino-5-hydroxymethyl-2-methylpyrimidine + H(+) [RHEA:17509]
